A KEGG organism pathway
Organism: Ignavibacterium album (Prokaryotes > Bacteria > Ignavibacteriota > Ignavibacterium)
Derived from the reference map by orthology, which does not show that the pathway is active here.

Reaction sequence 1 (genes listed for only part of it):
(1) GTP => Formamidopyrimidine nucleoside triphosphate. GTP + H2O <=> Formamidopyrimidine nucleoside triphosphate (R00428, EC 3.5.4.16). Catalysed by GTP cyclohydrolase IA: folE (IALB_0870), folE (IALB_1339).
(2) Formamidopyrimidine nucleoside triphosphate => 2,5-Diaminopyrimidine nucleoside triphosphate. Formamidopyrimidine nucleoside triphosphate + H2O <=> 2,5-Diaminopyrimidine nucleoside triphosphate + Formate (R05046, EC 3.5.4.16). Catalysed by GTP cyclohydrolase IA: folE.
(3) 2,5-Diaminopyrimidine nucleoside triphosphate <=> 2,5-Diamino-6-(5'-triphosphoryl-3',4'-trihydroxy-2'-oxopentyl)-amino-4-oxopyrimidine (R05048, EC 3.5.4.16). Catalysed by GTP cyclohydrolase IA: folE.
(4) 2,5-Diamino-6-(5'-triphosphoryl-3',4'-trihydroxy-2'-oxopentyl)-amino-4-oxopyrimidine => 7,8-Dihydroneopterin 3'-triphosphate. 7,8-Dihydroneopterin 3'-triphosphate + H2O <=> 2,5-Diamino-6-(5'-triphosphoryl-3',4'-trihydroxy-2'-oxopentyl)-amino-4-oxopyrimidine (R04639, EC 3.5.4.16). Catalysed by GTP cyclohydrolase IA: folE.
(5) 7,8-Dihydroneopterin 3'-triphosphate => Dihydroneopterin phosphate. 7,8-Dihydroneopterin 3'-triphosphate + H2O <=> Dihydroneopterin phosphate + Diphosphate (R04638, EC 3.6.1.67). Catalysed by dihydroneopterin triphosphate diphosphatase: IALB_1763.
(6) Dihydroneopterin phosphate => 7,8-Dihydroneopterin. Reaction R04621. No gene is listed for this step.
Alternative to steps 5-6: 7,8-Dihydroneopterin 3'-triphosphate => 7,8-Dihydroneopterin. 7,8-Dihydroneopterin 3'-triphosphate + 3 H2O <=> 7,8-Dihydroneopterin + 3 Orthophosphate (R04620, EC 3.1.3.1). Catalysed by alkaline phosphatase: IALB_2862; alkaline phosphatase D: phoD (IALB_2233).
(7) 7,8-Dihydroneopterin => 6-(Hydroxymethyl)-7,8-dihydropterin. 7,8-Dihydroneopterin <=> Glycolaldehyde + 6-(Hydroxymethyl)-7,8-dihydropterin (R03504, EC 4.1.2.25). Catalysed by 7,8-dihydroneopterin aldolase/epimerase/oxygenase: folB (IALB_2377).
(8) 6-(Hydroxymethyl)-7,8-dihydropterin => 6-Hydroxymethyl-7,8-dihydropterin diphosphate. ATP + 6-(Hydroxymethyl)-7,8-dihydropterin <=> AMP + 6-Hydroxymethyl-7,8-dihydropterin diphosphate (R03503, EC 2.7.6.3). Catalysed by 2-amino-4-hydroxy-6-hydroxymethyldihydropteridine diphosphokinase: folK (IALB_2376).
(9) From the product of step 7: 6-(Hydroxymethyl)-7,8-dihydropterin => Dihydropteroate. 6-(Hydroxymethyl)-7,8-dihydropterin + 4-Aminobenzoate <=> Dihydropteroate + H2O (R03066, EC 2.5.1.15). Catalysed by dihydropteroate synthase: folP (IALB_1594).
(10) From the product of step 8: 6-Hydroxymethyl-7,8-dihydropterin diphosphate => Dihydropteroate. 6-Hydroxymethyl-7,8-dihydropterin diphosphate + 4-Aminobenzoate <=> Diphosphate + Dihydropteroate (R03067, EC 2.5.1.15). Catalysed by dihydropteroate synthase: folP.
(11) Dihydropteroate => Dihydrofolate. ATP + Dihydropteroate + L-Glutamate <=> ADP + Orthophosphate + Dihydrofolate (R02237, EC 6.3.2.12, 6.3.2.17). Catalysed by dihydrofolate synthase / folylpolyglutamate synthase: folC (IALB_1616).
(12) Dihydrofolate <=> Tetrahydrofolate. Tetrahydrofolate + NAD+ <=> Dihydrofolate + NADH + H+ (R00936, EC 1.5.1.3). Catalysed by dihydrofolate reductase: folA (IALB_2114). Alternatively: Tetrahydrofolate + NADP+ <=> Dihydrofolate + NADPH + H+ (R00939, EC 1.5.1.3). Catalysed by dihydrofolate reductase: folA.

Reaction sequence 2:
(1) GTP => Formamidopyrimidine nucleoside triphosphate. Reaction R00428 (folE), as in step 1 of reaction sequence 1.
(2) Formamidopyrimidine nucleoside triphosphate => 2,5-Diaminopyrimidine nucleoside triphosphate. Reaction R05046 (folE), as in step 2 of reaction sequence 1.
(3) 2,5-Diaminopyrimidine nucleoside triphosphate => 2,5-Diamino-6-(5'-triphosphoryl-3',4'-trihydroxy-2'-oxopentyl)-amino-4-oxopyrimidine. Reaction R05048 (folE), as in step 3 of reaction sequence 1.
(4) 2,5-Diamino-6-(5'-triphosphoryl-3',4'-trihydroxy-2'-oxopentyl)-amino-4-oxopyrimidine => 7,8-Dihydroneopterin 3'-triphosphate. Reaction R04639 (folE), as in step 4 of reaction sequence 1.
(5) 7,8-Dihydroneopterin 3'-triphosphate => 6-Carboxy-5,6,7,8-tetrahydropterin. 7,8-Dihydroneopterin 3'-triphosphate + H2O <=> 6-Carboxy-5,6,7,8-tetrahydropterin + Acetaldehyde + Triphosphate (R09959, EC 4.1.2.50). Catalysed by 6-pyruvoyltetrahydropterin/6-carboxytetrahydropterin synthase: ptpS (IALB_0354), ptpS (IALB_1338).
(6) 6-Carboxy-5,6,7,8-tetrahydropterin => 7-Carboxy-7-carbaguanine. 6-Carboxy-5,6,7,8-tetrahydropterin <=> 7-Carboxy-7-carbaguanine + Ammonia (R10002, EC 4.3.99.3). Catalysed by 7-carboxy-7-deazaguanine synthase: IALB_0357.
(7) 7-Carboxy-7-carbaguanine => 7-Cyano-7-carbaguanine. 2 ATP + Ammonia + 7-Carboxy-7-carbaguanine <=> 2 AMP + 2 Diphosphate + 7-Cyano-7-carbaguanine (R09978, EC 6.3.4.20). Catalysed by 7-cyano-7-deazaguanine synthase: queC (IALB_0290).
(8) 7-Cyano-7-carbaguanine => 7-Aminomethyl-7-carbaguanine. 7-Aminomethyl-7-carbaguanine + 2 NADP+ <=> 7-Cyano-7-carbaguanine + 2 NADPH + 2 H+ (R07605, EC 1.7.1.13). Catalysed by 7-cyano-7-deazaguanine reductase: queF (IALB_0289).

Further reactions:
GTP => 2,5-Diamino-6-(5-phospho-D-ribosylamino)pyrimidin-4(3H)-one. GTP + 4 H2O <=> Formate + 2,5-Diamino-6-(5-phospho-D-ribosylamino)pyrimidin-4(3H)-one + 2 Orthophosphate (R00425, EC 3.5.4.25). Catalysed by 3,4-dihydroxy 2-butanone 4-phosphate synthase / GTP cyclohydrolase II: ribB (IALB_2105).
7,8-Dihydroneopterin 3'-triphosphate => 6-Pyruvoyltetrahydropterin. 7,8-Dihydroneopterin 3'-triphosphate <=> 6-Pyruvoyltetrahydropterin + Triphosphate (R04286, EC 4.2.3.12). Catalysed by 6-pyruvoyltetrahydropterin/6-carboxytetrahydropterin synthase: ptpS.
(8S)-3',8-Cyclo-7,8-dihydroguanosine 5'-triphosphate => Precursor Z. (8S)-3',8-Cyclo-7,8-dihydroguanosine 5'-triphosphate + H2O <=> Precursor Z + Diphosphate (R11372, EC 4.6.1.17). Catalysed by cyclic pyranopterin monophosphate synthase: moaC (IALB_2808).
Adenylated molybdopterin => Molybdoenzyme molybdenum cofactor. Adenylated molybdopterin + Molybdate <=> Molybdoenzyme molybdenum cofactor + AMP + H2O (R09735, EC 2.10.1.1). Catalysed by molybdopterin molybdotransferase: moeA (IALB_2806).
7,8-Dihydroneopterin => 7,8-Dihydroxanthopterin. 7,8-Dihydroneopterin + Oxygen <=> 7,8-Dihydroxanthopterin + Formate + Glycolaldehyde (R11037, EC 1.13.11.81). Catalysed by 7,8-dihydroneopterin aldolase/epimerase/oxygenase: folB.
7,8-Dihydroneopterin <=> 7,8-Dihydromonapterin (R11073, EC 5.1.99.8). Catalysed by 7,8-dihydroneopterin aldolase/epimerase/oxygenase: folB.
Dihydrofolate <=> Folate. Dihydrofolate + NAD+ <=> Folate + NADH + H+ (R02235, EC 1.5.1.3). Catalysed by dihydrofolate reductase: folA.
Folate => Tetrahydrofolate. Tetrahydrofolate + 2 NAD+ <=> Folate + 2 NADH + 2 H+ (R00937, EC 1.5.1.3). Catalysed by dihydrofolate reductase: folA.
Tetrahydrofolate <=> THF-L-glutamate. ATP + Tetrahydrofolate + L-Glutamate <=> ADP + Orthophosphate + THF-L-glutamate (R00942, EC 6.3.2.17). Catalysed by dihydrofolate synthase / folylpolyglutamate synthase: folC.
Folate => Tetrahydrofolate. Tetrahydrofolate + 2 NADP+ <=> Folate + 2 NADPH + 2 H+ (R00940, EC 1.5.1.3). Catalysed by dihydrofolate reductase: folA.
Dihydrofolate <=> Folate. Dihydrofolate + NADP+ <=> Folate + NADPH + H+ (R02236, EC 1.5.1.3). Catalysed by dihydrofolate reductase: folA.
Tetrahydrobiopterin => 4a-Hydroxytetrahydrobiopterin. L-Phenylalanine + Tetrahydrobiopterin + Oxygen <=> L-Tyrosine + 4a-Hydroxytetrahydrobiopterin (R07211, EC 1.14.16.1). Catalysed by phenylalanine-4-hydroxylase: phhA (IALB_1335).
4a-Hydroxytetrahydrobiopterin => Dihydrobiopterin. 4a-Hydroxytetrahydrobiopterin <=> Dihydrobiopterin + H2O (R04734, EC 4.2.1.96). Catalysed by 4a-hydroxytetrahydrobiopterin dehydratase: phhB (IALB_2252).
7,8-Dihydrobiopterin => Tetrahydrobiopterin. Tetrahydrobiopterin + NADP+ <=> 7,8-Dihydrobiopterin + NADPH + H+ (R11765, EC 1.5.1.3). Catalysed by dihydrofolate reductase: folA.
Molybdoenzyme molybdenum cofactor => Guanylyl molybdenum cofactor. Molybdoenzyme molybdenum cofactor + GTP <=> Guanylyl molybdenum cofactor + Diphosphate (R11581, EC 2.7.7.77). Catalysed by molybdenum cofactor guanylyltransferase: mobA (IALB_2805).
Chorismate => 4-Amino-4-deoxychorismate. Chorismate + L-Glutamine <=> 4-Amino-4-deoxychorismate + L-Glutamate (R01716, EC 2.6.1.85). Catalysed by para-aminobenzoate synthetase / 4-amino-4-deoxychorismate lyase: pabBC (IALB_1734).
4-Amino-4-deoxychorismate => 4-Aminobenzoate. 4-Amino-4-deoxychorismate <=> 4-Aminobenzoate + Pyruvate (R05553, EC 4.1.3.38). Catalysed by para-aminobenzoate synthetase / 4-amino-4-deoxychorismate lyase: pabBC.
THF-polyglutamate <=> THF-polyglutamate. ATP + THF-polyglutamate(n) + L-Glutamate <=> ADP + Orthophosphate + THF-polyglutamate(n+1) (R04241, EC 6.3.2.17). Catalysed by dihydrofolate synthase / folylpolyglutamate synthase: folC.

Name of this pathway: Folate biosynthesis - Ignavibacterium album
KEGG pathway ial00790
Class: Metabolism > Metabolism of cofactors and vitamins

Modules complete in this genome:
Tetrahydrofolate biosynthesis, GTP => THF (M00126)
PreQ1 biosynthesis, GTP => 7-Aminomethyl-7-deazaguanine (M00988)
